One subsystem of Path2Models BMID000000140358, a genome-scale metabolic model of Xanthomonas campestris pv. vesicatoria (strain 85-10): 1 reaction and 1 gene.
The model assigns no subsystems; reactions are grouped by the KEGG pathway of their KEGG reaction, so a group may be only a fragment of its pathway. Arrows are two-way because the pipeline did not curate directions.

- Dimethylallyl diphosphate + polynucleotide <=> diphosphate(3-) + tRNA containing 6-isopentenyladenosine in the intracellular. delta2-isopentenyl-diphosphate:tRNA isopentenyltransferase (EC 2.5.1.75, 2.5.1.8), encoded by XCV1767.

Subsystem: Zeatin biosynthesis